# Glutathione metabolism - Chryseobacterium taklimakanense
KEGG pathway ctak00480
Organism: Chryseobacterium taklimakanense (Prokaryotes > Bacteria > Bacteroidota > Chryseobacterium)
Genes are placed on KEGG's reference pathway by orthology. The organism may not use every step.
Class: Metabolism > Metabolism of other amino acids

## Reactions
L-Glutamate => gamma-L-Glutamyl-L-cysteine. ATP + L-Glutamate + L-Cysteine <=> ADP + Orthophosphate + gamma-L-Glutamyl-L-cysteine (R00894, EC 6.3.2.2). Catalysed by glutamate---cysteine ligase / carboxylate-amine ligase: ybdK (4412677_00696).
Glutathione => Glutathione disulfide. Hydrogen peroxide + 2 Glutathione <=> Glutathione disulfide + 2 H2O (R00274, EC 1.11.1.9). Catalysed by glutathione peroxidase: bsaA (4412677_00508).
Glutathione => Cys-Gly + L-Glutamate. Glutathione + H2O <=> Cys-Gly + L-Glutamate (R00494, EC 3.4.19.13). Catalysed by gamma-glutamyltranspeptidase / glutathione hydrolase: ggt (4412677_00055).
Cys-Gly => Glycine + L-Cysteine. Cys-Gly + H2O <=> L-Cysteine + Glycine (R00899, EC 3.4.11.1, 3.4.11.2, 3.4.13.-). Catalysed by leucyl aminopeptidase: pepA (4412677_00691); aminopeptidase N: pepN_2 (4412677_00977); dipeptidase D: pepD (4412677_02438).
Glutathione + L-Amino acid => (5-L-Glutamyl)-L-amino acid + Cys-Gly. Glutathione + L-Amino acid <=> Cys-Gly + (5-L-Glutamyl)-L-amino acid (R01262, EC 2.3.2.2). Catalysed by gamma-glutamyltranspeptidase / glutathione hydrolase: ggt.
R-S-Glutathione => R-S-Cysteinylglycine + L-Glutamate. R-S-Glutathione + H2O <=> R-S-Cysteinylglycine + L-Glutamate (R03916, EC 2.3.2.2). Catalysed by gamma-glutamyltranspeptidase / glutathione hydrolase: ggt.
R-S-Cysteinylglycine => S-Substituted L-cysteine + Glycine. R-S-Cysteinylglycine + H2O <=> S-Substituted L-cysteine + Glycine (R04951, EC 3.4.11.1, 3.4.11.2, 3.4.13.-). Catalysed by leucyl aminopeptidase: pepA; aminopeptidase N: pepN_2; dipeptidase D: pepD.
NADP+ => NADPH. Isocitrate + NADP+ <=> 2-Oxoglutarate + CO2 + NADPH + H+ (R00267, EC 1.1.1.42). Catalysed by isocitrate dehydrogenase: icd (4412677_00751).
